# RNA biosynthesis > transcriptional regulation > transcriptional repression > LEUNIG-SEUSS repressor complex > component LUG/LUH

Organism: Arabidopsis thaliana
Source: MapMan bin assignment (PLAZA 5.0)

Genes assigned to this bin (2):
- LUG (transcriptional corepressor LEUNIG)
- LUH (LEUNIG-like protein)

Identifier: 15.5.51.6.1
Parent bin: RNA biosynthesis > transcriptional regulation > transcriptional repression > LEUNIG-SEUSS repressor complex
